EMBL GEMs Jonesia denitrificans DSM 20603: Transport, Outer Membrane
Organism: Jonesia denitrificans DSM 20603
11 reactions and 2 genes.
The model file names no subsystems; reactions are grouped by the subsystem or pathway that their identifiers have in BiGG, VMH, KEGG or MetaCyc, so a group may be only a fragment of its pathway.

reaction | equation | compartment | EC | gene rule | PMID
3OXOADPt_ex: 3OXOADPt LPAREN ex RPAREN | 3-Oxoadipate [extracellular space] <-> 3-Oxoadipate [periplasm] | several | - | - | -
ASO4tex: Arsenate transporter (extracellular to periplasm) | Arsenate [extracellular space] <-> Arsenate [periplasm] | several | - | WP_015772282.1 | -
DDCAtexi: Fatty acid (dodecanoate) transport via facilitated irreversible diffusion (extracellular to periplasm) | Dodecanoate (n-C12:0) [extracellular space] -> Dodecanoate (n-C12:0) [periplasm] | several | - | - | -
GUAtex: Guanine transport via diffusion (extracellular to periplasm) | Guanine [extracellular space] <-> Guanine [periplasm] | several | - | WP_015772282.1 | -
HPAtex: 4-hydroxyphenylacetate transport via diffusion (extracellular to periplasm) | 4-Hydroxyphenylacetate [extracellular space] <-> 4-Hydroxyphenylacetate [periplasm] | several | - | WP_015771756.1 | -
OCDCEAtexi: Octadecenoate (n-C18:1) transport via facilitated irreversible diffusion (extracellular to periplasm) | Octadecenoate (n-C18:1) [extracellular space] -> Octadecenoate (n-C18:1) [periplasm] | several | - | - | -
PHEMEtiex: Protoheme transport irreversible out via diffusion (periplasm to extracellular) | Protoheme [periplasm] -> Protoheme [extracellular space] | several | - | - | -
SALCHS4FEtonex: Salmochelin S4 Fe III transport via ton system extracellular | H+ [periplasm] + Salmochelin-S4-Fe-III [extracellular space] -> H+ [cytosol] + Salmochelin-S4-Fe-III [periplasm] | several | - | - | -
TOLtex: Toluene  outer membrane porin transport | Toluene [extracellular space] <-> Toluene [periplasm] | several | - | WP_015772282.1 | -
TTDCAtexi: Tetradecanoate transport via facilitated irreversible diffusion (extracellular to periplasm) | Tetradecanoate (n-C14:0) [extracellular space] -> Tetradecanoate (n-C14:0) [periplasm] | several | - | - | -
TTDCEAtexi: Tetradecenoate transport via facilitated irreversible diffusion (extracellular to periplasm) | Tetradecenoate (n-C14:1) [extracellular space] -> Tetradecenoate (n-C14:1) [periplasm] | several | - | - | -